GDP-L-fucose biosynthesis via de novo pathway in Streptomyces colonosanans

Class: Nucleotide-sugar biosynthesis. Proteins placed by automatic annotation (unreviewed entries).

Sub-pathway: GDP-L-fucose from GDP-alpha-D-mannose
Step 2 of 2: GDP-L-fucose synthase (EC 1.1.1.271). Genes: fcl (BIV24_22070, A0A1S2P3X0)
  GDP-beta-L-fucose + NADP(+) = GDP-4-dehydro-alpha-D-rhamnose + NADPH + H(+) [RHEA:18885]
